A KEGG organism pathway
Organism: Kribbella flavida (Prokaryotes > Bacteria > Actinomycetota > Kribbella)
Derived from the reference map by orthology, which does not show that the pathway is active here.

## Reaction sequence 1 (genes listed for only part of it)
Step 1: Phenylacetic acid => Phenylacetyl-CoA. ATP + Phenylacetic acid + CoA <=> AMP + Diphosphate + Phenylacetyl-CoA (R02539, EC 6.2.1.30). Catalysed by phenylacetate-CoA ligase: Kfla_6851.
Step 2: Phenylacetyl-CoA => 2-(1,2-Epoxy-1,2-dihydrophenyl)acetyl-CoA. Phenylacetyl-CoA + Oxygen + NADPH + H+ <=> 2-(1,2-Epoxy-1,2-dihydrophenyl)acetyl-CoA + H2O + NADP+ (R09838, EC 1.14.13.149). Catalysed by ring-1,2-phenylacetyl-CoA epoxidase subunit PaaA: Kfla_2970; ring-1,2-phenylacetyl-CoA epoxidase subunit PaaB: Kfla_2971; ring-1,2-phenylacetyl-CoA epoxidase subunit PaaC: Kfla_2972; ring-1,2-phenylacetyl-CoA epoxidase subunit PaaD: Kfla_2973; ring-1,2-phenylacetyl-CoA epoxidase subunit PaaE: Kfla_2974.
Step 3: 2-(1,2-Epoxy-1,2-dihydrophenyl)acetyl-CoA <=> 2-Oxepin-2(3H)-ylideneacetyl-CoA (R09837, EC 5.3.3.18). Catalysed by 2-(1,2-epoxy-1,2-dihydrophenyl)acetyl-CoA isomerase: Kfla_5504.
Step 4: 2-Oxepin-2(3H)-ylideneacetyl-CoA => 3-Oxo-5,6-dehydrosuberyl-CoA semialdehyde. Reaction R09836. No gene is listed for this step.
Step 5: 3-Oxo-5,6-dehydrosuberyl-CoA semialdehyde => 3-Oxo-5,6-dehydrosuberyl-CoA. Reaction R09820. No gene is listed for this step.
Step 6: 3-Oxo-5,6-dehydrosuberyl-CoA => 5-Carboxy-2-pentenoyl-CoA. 3-Oxo-5,6-dehydrosuberyl-CoA + CoA <=> 5-Carboxy-2-pentenoyl-CoA + Acetyl-CoA (R09839, EC 2.3.1.223). Catalysed by 2-(1,2-epoxy-1,2-dihydrophenyl)acetyl-CoA isomerase: Kfla_5504.
Step 7: 5-Carboxy-2-pentenoyl-CoA => (3S)-3-Hydroxyadipyl-CoA. 5-Carboxy-2-pentenoyl-CoA + H2O <=> (3S)-3-Hydroxyadipyl-CoA (R06942, EC 4.2.1.17). Catalysed by enoyl-CoA hydratase: Kfla_4929.
Step 8: (3S)-3-Hydroxyadipyl-CoA => 3-Oxoadipyl-CoA. (3S)-3-Hydroxyadipyl-CoA + NAD+ <=> 3-Oxoadipyl-CoA + NADH + H+ (R06941, EC 1.1.1.157). Catalysed by 3-hydroxybutyryl-CoA dehydrogenase: Kfla_5009.
Step 9: 3-Oxoadipyl-CoA => Succinyl-CoA. Reaction R00829. No gene is listed for this step.

## Further reactions
trans-Cinnamate => cis-3-(3-Carboxyethenyl)-3,5-cyclohexadiene-1,2-diol. trans-Cinnamate + Oxygen + NADH + H+ <=> cis-3-(3-Carboxyethenyl)-3,5-cyclohexadiene-1,2-diol + NAD+ (R06783, EC 1.14.12.19). Catalysed by 3-phenylpropionate/trans-cinnamate dioxygenase ferredoxin reductase component: Kfla_2507; 3-phenylpropionate/trans-cinnamate dioxygenase ferredoxin component: Kfla_3280.
trans-3-Hydroxycinnamate => trans-2,3-Dihydroxycinnamate. trans-3-Hydroxycinnamate + Oxygen + NADH + H+ <=> trans-2,3-Dihydroxycinnamate + H2O + NAD+ (R06787, EC 1.14.13.127). Catalysed by 3-(3-hydroxy-phenyl)propionate hydroxylase: Kfla_3146.
3-(3-Hydroxyphenyl)propanoic acid => 3-(2,3-Dihydroxyphenyl)propanoate. 3-(3-Hydroxyphenyl)propanoic acid + Oxygen + NADH + H+ <=> 3-(2,3-Dihydroxyphenyl)propanoate + H2O + NAD+ (R06786, EC 1.14.13.127). Catalysed by 3-(3-hydroxy-phenyl)propionate hydroxylase: Kfla_3146.
Phenylpropanoate => cis-3-(Carboxy-ethyl)-3,5-cyclo-hexadiene-1,2-diol. Phenylpropanoate + Oxygen + NADH + H+ <=> cis-3-(Carboxy-ethyl)-3,5-cyclo-hexadiene-1,2-diol + NAD+ (R06782, EC 1.14.12.19). Catalysed by 3-phenylpropionate/trans-cinnamate dioxygenase ferredoxin reductase component: Kfla_2507; 3-phenylpropionate/trans-cinnamate dioxygenase ferredoxin component: Kfla_3280.
Phenylacetyl-CoA => Phenylacetic acid. Phenylacetyl-CoA + H2O <=> Phenylacetic acid + CoA (R09840, EC 3.1.2.-). Catalysed by acyl-CoA thioesterase: Kfla_6849.
Phenylpyruvate <=> L-Phenylalanine. L-Phenylalanine + 2-Oxoglutarate <=> Phenylpyruvate + L-Glutamate (R00694, EC 2.6.1.1, 2.6.1.9). Catalysed by aspartate aminotransferase: Kfla_6172; histidinol-phosphate aminotransferase: Kfla_0218, Kfla_2920, Kfla_6872.
D-Phenylalanine => Phenylpyruvate. D-Phenylalanine + H2O + Quinone <=> Phenylpyruvate + Ammonia + Hydroquinone (R01374, EC 1.4.5.1). Catalysed by D-amino-acid dehydrogenase: Kfla_2551.
Phenylpyruvate => 2-Hydroxyphenylacetate. Phenylpyruvate + Oxygen <=> 2-Hydroxyphenylacetate + CO2 (R01372, EC 1.13.11.27). Catalysed by 4-hydroxyphenylpyruvate dioxygenase: Kfla_1791.
Phenylacetaldehyde <=> Phenylacetic acid. Phenylacetaldehyde + NAD+ + H2O <=> Phenylacetic acid + NADH + H+ (R02536, EC 1.2.1.39). Catalysed by phenylacetaldehyde dehydrogenase: Kfla_4176.
2-Phenylacetamide => Phenylacetic acid. 2-Phenylacetamide + H2O <=> Phenylacetic acid + Ammonia (R02540, EC 3.5.1.4). Catalysed by amidase: Kfla_1217, Kfla_1472, Kfla_4035.
L-Phenylalanine => 2-Phenylacetamide. L-Phenylalanine + Oxygen <=> 2-Phenylacetamide + CO2 (R00698, EC 1.11.1.21). Catalysed by catalase-peroxidase: Kfla_2431.
L-Phenylalanine => Phenethylamine. L-Phenylalanine <=> Phenethylamine + CO2 (R00699, EC 4.1.1.28). Catalysed by aromatic-L-amino-acid/L-tryptophan decarboxylase: Kfla_4019.

This pathway is Phenylalanine metabolism - Kribbella flavida.
KEGG pathway kfl00360
Class: Metabolism > Amino acid metabolism
